One subsystem of KBase model GCF_000196655.1, a genome-scale metabolic model of Methanohalobium evestigatum Z-7303: 18 reactions and 12 genes.
The model file names no subsystems; reactions are grouped by the subsystem or pathway that their identifiers have in BiGG, VMH, KEGG or MetaCyc, so a group may be only a fragment of its pathway.

reaction | equation | compartment | EC | gene rule | PMID
Lead (Pb+2) ABC transporter | H2O [cytosol] + ATP [cytosol] + Pb [cytosol] → ADP [cytosol] + Phosphate [cytosol] + H+ [cytosol] + Pb [extracellular space] | several | - | METEV_RS05125 and METEV_RS09160 | -
arsenobetaine transport in via proton symport | H+ [extracellular space] + ARSENOBETAINE [extracellular space] ⇌ H+ [cytosol] + ARSENOBETAINE [cytosol] | several | - | METEV_RS09435 | -
Ammonia transport via diffusion | NH3 [extracellular space] ⇌ NH3 [cytosol] | several | - | METEV_RS05460 | -
Butyro-betaine ABC transport | H2O [cytosol] + ATP [cytosol] + Butyro-betaine [extracellular space] → ADP [cytosol] + Phosphate [cytosol] + H+ [cytosol] + Butyro-betaine [cytosol] | several | - | METEV_RS04060 and METEV_RS09475 and METEV_RS04065 | -
Glycine betaine transport via proton symport, reversible | H+ [extracellular space] + BET [extracellular space] ⇌ H+ [cytosol] + BET [cytosol] | several | 2.A.1.6.- | METEV_RS09435 | -
cobalt transport in/out via permease (no H+) | Co2+ [cytosol] ⇌ Co2+ [extracellular space] | several | - | corA | -
arsenobetaine transport in via ABC system | H2O [cytosol] + ATP [cytosol] + ARSENOBETAINE [extracellular space] → ADP [cytosol] + Phosphate [cytosol] + H+ [cytosol] + ARSENOBETAINE [cytosol] | several | - | METEV_RS04060 and METEV_RS09475 and METEV_RS04065 | -
chlorideion transport out via diffusion | Cl- [cytosol] ⇌ Cl- [extracellular space] | several | - | METEV_RS09640 | -
nitrate-transporting ATPase | H2O [cytosol] + ATP [cytosol] + Nitrate [extracellular space] → ADP [cytosol] + Phosphate [cytosol] + H+ [cytosol] + Nitrate [cytosol] | several | 3.6.3.26, 7.3.2.e | METEV_RS10065 | -
Biotin ABC transporter | H2O [cytosol] + ATP [cytosol] + BIOT [extracellular space] → ADP [cytosol] + Phosphate [cytosol] + H+ [cytosol] + BIOT [cytosol] | several | - | METEV_RS09300 | -
O2 transport via diffusion | O2 [extracellular space] ⇌ O2 [cytosol] | several | - | - | -
choline transport via proton symport | H+ [extracellular space] + Choline [extracellular space] ⇌ H+ [cytosol] + Choline [cytosol] | several | - | METEV_RS02225 | -
CO2 transporter via diffusion | CO2 [extracellular space] ⇌ CO2 [cytosol] | several | - | - | -
sulfate transport in via proton symport | Sulfate [extracellular space] + H+ [extracellular space] → Sulfate [cytosol] + H+ [cytosol] | several | 2.A.53.-.- | - | -
Copper transport via ABC system | H2O [cytosol] + ATP [cytosol] + Cu2+ [extracellular space] → ADP [cytosol] + Phosphate [cytosol] + Cu2+ [cytosol] + H+ [cytosol] | several | - | METEV_RS05125 and METEV_RS09160 | -
Copper-transporting ATPase | H2O [cytosol] + ATP [cytosol] + Cu2+ [cytosol] → ADP [cytosol] + Phosphate [cytosol] + Cu2+ [extracellular space] + H+ [cytosol] | several | 3.6.3.-, 3.6.3.4, 3.A.3.-.- | METEV_RS05125 and METEV_RS09160 | -
Mg2+-importing ATPase | H2O [cytosol] + ATP [cytosol] + Mg [extracellular space] → ADP [cytosol] + Phosphate [cytosol] + H+ [cytosol] + Mg [cytosol] | several | 3.6.3.2, 7.2.2.m | - | -
magnesium transport in/out via permease (no H+) | Mg [cytosol] ⇌ Mg [extracellular space] | several | 1.A.35.-.- | corA | -

Genes: METEV_RS05125, METEV_RS09160, METEV_RS09435, METEV_RS05460, METEV_RS04060, METEV_RS09475, METEV_RS04065, corA, METEV_RS09640, METEV_RS10065, METEV_RS09300, METEV_RS02225

Subsystem: Transport